Heme A biosynthesis in Sphingomonas panacis

Class: Porphyrin-containing compound metabolism. Proteins placed by automatic annotation (unreviewed entries).

Sub-pathway: heme A from heme O
Step 1 of 1: heme a synthase (EC 1.17.99.9). Genes: ctaA (AWL63_09665, A0A1B3Z9U7)
  Fe(II)-heme o + 2 A + H2O = Fe(II)-heme a + 2 AH2 [RHEA:63388]
